A KEGG organism pathway
Organism: Corynebacterium maris (Prokaryotes > Bacteria > Actinomycetota > Corynebacterium)
Genes are placed on KEGG's reference pathway by orthology. The organism may not use every step.

Reactions:
- 2-Bromomaleylacetate => 2-Maleylacetate. 2-Bromomaleylacetate + NADH + H+ <=> 2-Maleylacetate + NAD+ + Bromide (R07781, EC 1.3.1.32). Catalysed by maleylacetate reductase: B841_00415.
- 2-Fluorobenzoate => 2-Fluorocyclohexadiene-cis,cis-1,2-diol-1-carboxylate. 2-Fluorobenzoate + NADH + H+ + Oxygen <=> 2-Fluorocyclohexadiene-cis,cis-1,2-diol-1-carboxylate + NAD+ (R08100, EC 1.14.12.10). Catalysed by benzoate/toluate 1,2-dioxygenase subunit alpha: B841_10250; benzoate/toluate 1,2-dioxygenase subunit beta: B841_10255; benzoate/toluate 1,2-dioxygenase reductase component: B841_10260.
- 2-Fluorobenzoate => 6-Fluorocyclohexadiene-cis,cis-1,2-diol-1-carboxylate. 2-Fluorobenzoate + NADH + H+ + Oxygen <=> 6-Fluorocyclohexadiene-cis,cis-1,2-diol-1-carboxylate + NAD+ (R08101, EC 1.14.12.10). Catalysed by benzoate/toluate 1,2-dioxygenase subunit alpha: B841_10250; benzoate/toluate 1,2-dioxygenase subunit beta: B841_10255; benzoate/toluate 1,2-dioxygenase reductase component: B841_10260.
- 3-Fluorocatechol => 2-Fluoro-cis,cis-muconate. 3-Fluorocatechol + Oxygen <=> 2-Fluoro-cis,cis-muconate (R08114, EC 1.13.11.1). Catalysed by catechol 1,2-dioxygenase: B841_10245.
- 4-Fluorocatechol => 3-Fluoro-cis,cis-muconate. 4-Fluorocatechol + Oxygen <=> 3-Fluoro-cis,cis-muconate (R08115, EC 1.13.11.1). Catalysed by catechol 1,2-dioxygenase: B841_10245.
- 3-Fluoro-cis,cis-muconate <=> 4-Fluoromuconolactone (R08116, EC 5.5.1.1). Catalysed by muconate cycloisomerase: B841_10240.
- 3-Fluorobenzoate => 3-Fluorocyclohexadiene-cis,cis-1,2-diol-1-carboxylate. 3-Fluorobenzoate + NADH + Oxygen + H+ <=> 3-Fluorocyclohexadiene-cis,cis-1,2-diol-1-carboxylate + NAD+ (R08108, EC 1.14.12.10). Catalysed by benzoate/toluate 1,2-dioxygenase subunit alpha: B841_10250; benzoate/toluate 1,2-dioxygenase subunit beta: B841_10255; benzoate/toluate 1,2-dioxygenase reductase component: B841_10260.
- 3-Fluorocyclohexadiene-cis,cis-1,2-diol-1-carboxylate => 3-Fluorocatechol. 3-Fluorocyclohexadiene-cis,cis-1,2-diol-1-carboxylate + NAD+ <=> 3-Fluorocatechol + NADH + CO2 + H+ (R08111, EC 1.3.1.25). Catalysed by dihydroxycyclohexadiene carboxylate dehydrogenase: benD (B841_10265).
- 3-Fluorobenzoate => 5-Fluorocyclohexadiene-cis,cis-1,2-diol-1-carboxylate. 3-Fluorobenzoate + NADH + H+ + Oxygen <=> 5-Fluorocyclohexadiene-cis,cis-1,2-diol-1-carboxylate + NAD+ (R08109, EC 1.14.12.10). Catalysed by benzoate/toluate 1,2-dioxygenase subunit alpha: B841_10250; benzoate/toluate 1,2-dioxygenase subunit beta: B841_10255; benzoate/toluate 1,2-dioxygenase reductase component: B841_10260.
- 5-Fluorocyclohexadiene-cis,cis-1,2-diol-1-carboxylate => 4-Fluorocatechol. 5-Fluorocyclohexadiene-cis,cis-1,2-diol-1-carboxylate + NAD+ <=> 4-Fluorocatechol + NADH + CO2 + H+ (R08112, EC 1.3.1.25). Catalysed by dihydroxycyclohexadiene carboxylate dehydrogenase: benD.
- 4-Fluorobenzoate => 4-Fluorocyclohexadiene-cis,cis-1,2-diol-1-carboxylate. 4-Fluorobenzoate + NADH + H+ + Oxygen <=> 4-Fluorocyclohexadiene-cis,cis-1,2-diol-1-carboxylate + NAD+ (R08110, EC 1.14.12.10). Catalysed by benzoate/toluate 1,2-dioxygenase subunit alpha: B841_10250; benzoate/toluate 1,2-dioxygenase subunit beta: B841_10255; benzoate/toluate 1,2-dioxygenase reductase component: B841_10260.
- 4-Fluorocyclohexadiene-cis,cis-1,2-diol-1-carboxylate => 4-Fluorocatechol. 4-Fluorocyclohexadiene-cis,cis-1,2-diol-1-carboxylate + NAD+ <=> 4-Fluorocatechol + NADH + CO2 + H+ (R08113, EC 1.3.1.25). Catalysed by dihydroxycyclohexadiene carboxylate dehydrogenase: benD.

Name of this pathway: Fluorobenzoate degradation - Corynebacterium maris
KEGG pathway cmd00364
Class: Metabolism > Xenobiotics biodegradation and metabolism
